Organism: Streptomyces atratus. Proteins placed by automatic annotation (unreviewed entries).

Member: valine dehydrogenase (NAD(+)) (EC 1.4.1.23). Genes: SAMN02787144_102658 (A0A1K2F1D8)
  L-valine + NAD(+) + H2O = 3-methyl-2-oxobutanoate + NH4(+) + NADH + H(+) [RHEA:30763]

Pathway: L-valine degradation (amino-acid degradation) in Streptomyces atratus.
